Type X secretion system in Acinetobacter baumannii ATCC 17978-VU

Genome GCF_001593425.2 (Gammaproteobacteria); 2 of 6 orthologous groups present.

- ChiX, Type X secretion system peptidoglycan hydrolase component ChiX (COG6078): AUO97_RS14045 (WP_000972583.1, 317 aa)
- ZliS, Type X secretion system component, combines lysozyme-like N-acetylmuramidase GH108 and peptidoglycan hydrolase domains (COG3926): AUO97_RS13235 (WP_001019729.1, 180 aa), AUO97_RS13555 (WP_001019687.1, 181 aa)
Not found in this genome: ChiW (COG6077), ChiY (COG6079), ChiZ (COG6080), LydA (COG6081)
